# Quorum sensing - Aciduricibacillus chroicocephali
KEGG pathway achp02024
Organism: Aciduricibacillus chroicocephali (Prokaryotes > Bacteria > Bacilli > Aciduricibacillus)
Derived from the reference map by orthology, which does not show that the pathway is active here.
Only part of this genome's gene assignments is listed here.
Class: Cellular Processes > Cellular community - prokaryotes

Interactions and regulation (reference wiring, genes placed by orthology):
  QR721_04570 [luxS] is linked to R-THMF (relation type not given).

Genes:
  trpE (QR721_02250): (GenBank) anthranilate synthase component I [K01657; EC 4.1.3.27]
  QR721_02245: aminodeoxychorismate\/anthranilate synthase component II [K01658; EC 4.1.3.27]
  QR721_12435: branched-chain amino acid ABC transporter permease [K01998]
  secA (QR721_10045): (GenBank) preprotein translocase subunit SecA [K03070; EC 7.4.2.8]
  secA2 (QR721_12410): (GenBank) accessory Sec system translocase SecA2 [K03070; EC 7.4.2.8]
  secE (QR721_00630): preprotein translocase subunit SecE [K03073]
  secG (QR721_09825): preprotein translocase subunit SecG [K03075]
  secY (QR721_00805): preprotein translocase subunit SecY [K03076]
  ffh (QR721_05895): (GenBank) signal recognition particle protein [K03106; EC 3.6.5.4]
  ftsY (QR721_05885): fused signal recognition particle receptor [K03110]
  yajC (QR721_08400): preprotein translocase subunit YajC [K03210]
  yidC (QR721_04435): YidC/Oxa1 family membrane protein insertase [K03217]
  spoIIIJ (QR721_13830): YidC/Oxa1 family membrane protein insertase [K03217]
  hfq (QR721_06410): host factor-I protein [K03666]
  QR721_04570: S-ribosylhomocysteine lyase [K07173; EC 4.4.1.21]
  spo0A (QR721_07570): two-component system, response regulator, stage 0 sporulation protein A [K07699]
  ribD (QR721_04025): (GenBank) bifunctional diaminohydroxyphosphoribosylaminopyrimidine deaminase\/5-amino-6-(5-phosphoribosylamino)uracil reductase RibD [K11752; EC 3.5.4.26, 1.1.1.193]
  secDF (QR721_08380): SecD/SecF fusion protein [K12257]
